Pantoea.stewartii_2_model (LanCong07/maize): Transport
Organism: Pantoea stewartii
34 reactions and 1 gene.
The model file names no subsystems; reactions are grouped by the subsystem or pathway that their identifiers have in BiGG, VMH, KEGG or MetaCyc, so a group may be only a fragment of its pathway.

1. N acetyl D mannosamine proton symport (ACMANAt2)
   N-Acetyl-D-mannosamine [extracellular space] + H+ [extracellular space] → N-Acetyl-D-mannosamine [cytosol] + H+ [cytosol]

2. Dipeptide transport via ABC system ala-thr (ALATHRtr)
   Ala-L-Thr-L [extracellular space] + ATP [cytosol] + H2O [cytosol] → ADP [cytosol] + Ala-L-Thr-L [cytosol] + H+ [cytosol] + Phosphate [cytosol]

3. AMP transport inout via proton symport (AMPt6)
   AMP [extracellular space] + H+ [extracellular space] → AMP [cytosol] + H+ [cytosol]

4. L arginine phosphate transport inout via proton symport (ARGPt6)
   L Arginine phosphate [extracellular space] + H+ [extracellular space] ⇌ L Arginine phosphate [cytosol] + H+ [cytosol]

5. Copper transport via ABC system (Cuabc), EC 3.6.3.4
   ATP [cytosol] + Copper [extracellular space] + H2O [cytosol] → ADP [cytosol] + Copper [cytosol] + H+ [cytosol] + Phosphate [cytosol]

6. Dipeptide transport via ABC system  met ala (DIPEPabc12)
   ATP [cytosol] + H2O [cytosol] + Met L ala L C8H16N2O3S [extracellular space] → ADP [cytosol] + H+ [cytosol] + Met L ala L C8H16N2O3S [cytosol] + Phosphate [cytosol]

7. Dipeptide transport via ABC system  cgly (DIPEPabc15)
   ATP [cytosol] + Cys Gly [extracellular space] + H2O [cytosol] → ADP [cytosol] + Cys Gly [cytosol] + H+ [cytosol] + Phosphate [cytosol]

8. Folate transport via proton simport (FOLt)
   Folate [extracellular space] + H+ [extracellular space] → Folate [cytosol] + H+ [cytosol]

9. Galactose transport via PTS (GALpts)
   D-Galactose [extracellular space] + Phosphoenolpyruvate [cytosol] ⇌ D-Galactose 6-phosphate [cytosol] + Pyruvate [cytosol]

10. Tripeptide transport (GLYGLYGLNtr)
   ATP [cytosol] + Glycine-glycine-glutamine tripeptide [extracellular space] + H2O [cytosol] → ADP [cytosol] + Glycine-glycine-glutamine tripeptide [cytosol] + H+ [cytosol] + Phosphate [cytosol]

11. GMP transport inout via proton symport (GMPt6)
   GMP [extracellular space] + H+ [extracellular space] → GMP [cytosol] + H+ [cytosol]

12. L-histidine transport via ABC system (HISabc), EC 3.6.3.21
   ATP [cytosol] + H2O [cytosol] + L-Histidine [extracellular space] → ADP [cytosol] + H+ [cytosol] + L-Histidine [cytosol] + Phosphate [cytosol]

13. L-isoleucine transport via ABC system (ILEabc)
   ATP [cytosol] + H2O [cytosol] + L-Isoleucine [extracellular space] → ADP [cytosol] + H+ [cytosol] + L-Isoleucine [cytosol] + Phosphate [cytosol]

14. LACLt2
   L-Lactate [extracellular space] ⇌ L-Lactate [cytosol]
   Genes: bin2_fa_4

15. Lactose transport via ABC system (import) (LCTSabc)
   ATP [cytosol] + H2O [cytosol] + Lactose [extracellular space] → ADP [cytosol] + H+ [cytosol] + Lactose [cytosol] + Phosphate [cytosol]

16. L-leucine transport via ABC system (LEUabc)
   ATP [cytosol] + H2O [cytosol] + L-Leucine [extracellular space] → ADP [cytosol] + H+ [cytosol] + L-Leucine [cytosol] + Phosphate [cytosol]

17. Tripeptide transport (LYSGLUGLYtr)
   ATP [cytosol] + H2O [cytosol] + Lysine-glutamine-glycine tripeptide [extracellular space] → ADP [cytosol] + H+ [cytosol] + Lysine-glutamine-glycine tripeptide [cytosol] + Phosphate [cytosol]

18. MALTHPabc
   ATP [cytosol] + H2O [cytosol] + Maltoheptaose [extracellular space] → ADP [cytosol] + H+ [cytosol] + Maltoheptaose [cytosol] + Phosphate [cytosol]

19. Manganese transport via ABC system (MNabc), EC 3.6.3.35
   ATP [cytosol] + H2O [cytosol] + Manganese [extracellular space] → ADP [cytosol] + H+ [cytosol] + Manganese [cytosol] + Phosphate [cytosol]

20. Nitrate transport in via nitrite antiport (NO3t7)
   Nitrite [cytosol] + Nitrate [extracellular space] → Nitrite [extracellular space] + Nitrate [cytosol]

21. Inorganic diphosphatase (sodium translocation) (PPANA)
   H2O [cytosol] + Sodium [cytosol] + Diphosphate [cytosol] → H+ [cytosol] + Sodium [extracellular space] + 2 Phosphate [cytosol]

22. Riboflavin transport in via proton symport (RIBFLVt2)
   H+ [extracellular space] + Riboflavin C17H20N4O6 [extracellular space] → H+ [cytosol] + Riboflavin C17H20N4O6 [cytosol]

23. Tripeptide transport (SERGLUGLNtr)
   ATP [cytosol] + H2O [cytosol] + Serine-glutamine-glycine tripeptide [extracellular space] → ADP [cytosol] + H+ [cytosol] + Phosphate [cytosol] + Serine-glutamine-glycine tripeptide [cytosol]

24. Sulfate transport via ABC system (SULabc), EC 3.6.3.25
   ATP [cytosol] + H2O [cytosol] + Sulfate [extracellular space] → ADP [cytosol] + H+ [cytosol] + Phosphate [cytosol] + Sulfate [cytosol]

25. UMP transport in via proton symport (UMPt6)
   H+ [extracellular space] + UMP [extracellular space] → H+ [cytosol] + UMP [cytosol]

26. L-valine transport via ABC system (VALabc)
   ATP [cytosol] + H2O [cytosol] + L-Valine [extracellular space] → ADP [cytosol] + H+ [cytosol] + Phosphate [cytosol] + L-Valine [cytosol]

Boundary reactions, cytosol, both ways: Arsenite; Co2+.

Boundary reactions, extracellular space, both ways: Coenzyme A; Chloride; 1-deoxy-D-xylulose; Iron (Fe3+); Potassium.

Boundary reactions, extracellular space, leaves the system: Octacosanoyl-CoA.